Pentose phosphate pathway - Mycobacterium shigaense
KEGG pathway mshg00030
Organism: Mycobacterium shigaense (Prokaryotes > Bacteria > Actinomycetota > Mycobacterium)
Genes are placed on KEGG's reference pathway by orthology. The organism may not use every step.
Class: Metabolism > Carbohydrate metabolism

The pentose phosphate pathway is a process of glucose turnover that produces NADPH as reducing equivalents and pentoses as essential parts of nucleotides. There are two different phases in the pathway. One is irreversible oxidative phase in which glucose-6P is converted to ribulose-5P by oxidative decarboxylation, and NADPH is generated. The other is reversible non-oxidative phase in which phosphorylated sugars are interconverted to generate xylulose-5P, ribulose-5P, and ribose-5P. Phosphoribosyl pyrophosphate (PRPP) formed from ribose-5P is an activated compound used in the biosynthesis of histidine and purine/pyrimidine nucleotides. This pathway map also shows the Entner-Doudoroff pathway where 6-P-gluconate is dehydrated and then cleaved into pyruvate and glyceraldehyde-3P.

[Pentose phosphate pathway (Pentose phosphate cycle) (module M00004, complete in this genome)]
(1) beta-D-Glucose 6-phosphate => D-Glucono-1,5-lactone 6-phosphate. beta-D-Glucose 6-phosphate + NADP+ <=> D-Glucono-1,5-lactone 6-phosphate + NADPH + H+ (R02736, EC 1.1.1.363, 1.1.1.49). Catalysed by glucose-6-phosphate 1-dehydrogenase: zwf2 (MSG_02121), zwf (MSG_02762), zwf1 (MSG_03900). Alternatively: beta-D-Glucose 6-phosphate + NAD+ <=> D-Glucono-1,5-lactone 6-phosphate + NADH + H+ (R10907, EC 1.1.1.363). Catalysed by glucose-6-phosphate 1-dehydrogenase: zwf2, zwf, zwf1.
(2) D-Glucono-1,5-lactone 6-phosphate => 6-Phospho-D-gluconate. D-Glucono-1,5-lactone 6-phosphate + H2O <=> 6-Phospho-D-gluconate (R02035, EC 3.1.1.31). Catalysed by 6-phosphogluconolactonase: pgl (MSG_02119).
(3) 6-Phospho-D-gluconate => D-Ribulose 5-phosphate. 6-Phospho-D-gluconate + NADP+ <=> D-Ribulose 5-phosphate + CO2 + NADPH + H+ (R01528, EC 1.1.1.44). Catalysed by 6-phosphogluconate dehydrogenase: gnd (MSG_02614), gnd2 (MSG_03899). Alternatively: 6-Phospho-D-gluconate + NAD+ <=> D-Ribulose 5-phosphate + CO2 + NADH + H+ (R10221, EC 1.1.1.343). Catalysed by 6-phosphogluconate dehydrogenase: gnd, gnd2.
(4) D-Ribulose 5-phosphate <=> D-Xylulose 5-phosphate (R01529, EC 5.1.3.1). Catalysed by ribulose-phosphate 3-epimerase: rpe (MSG_02087).
(5) From the product of step 3: D-Ribulose 5-phosphate <=> D-Ribose 5-phosphate. D-Ribose 5-phosphate <=> D-Ribulose 5-phosphate (R01056, EC 5.3.1.6). Catalysed by ribose 5-phosphate isomerase B: rpiB (MSG_03469).
(6) D-Ribose 5-phosphate + D-Xylulose 5-phosphate <=> Sedoheptulose 7-phosphate + D-Glyceraldehyde 3-phosphate. Sedoheptulose 7-phosphate + D-Glyceraldehyde 3-phosphate <=> D-Ribose 5-phosphate + D-Xylulose 5-phosphate (R01641, EC 2.2.1.1). Catalysed by transketolase: tkt (MSG_02123).
(7) Sedoheptulose 7-phosphate + D-Glyceraldehyde 3-phosphate <=> D-Erythrose 4-phosphate + D-Fructose 6-phosphate (R08575, EC 2.2.1.2). Catalysed by transaldolase: tal (MSG_02122).
(8) D-Erythrose 4-phosphate + D-Xylulose 5-phosphate <=> D-Fructose 6-phosphate + D-Glyceraldehyde 3-phosphate. D-Fructose 6-phosphate + D-Glyceraldehyde 3-phosphate <=> D-Erythrose 4-phosphate + D-Xylulose 5-phosphate (R01067, EC 2.2.1.1). Catalysed by transketolase: tkt.
(9) D-Fructose 6-phosphate <=> alpha-D-Glucose 6-phosphate. alpha-D-Glucose 6-phosphate <=> D-Fructose 6-phosphate (R13199, EC 5.3.1.9). Catalysed by glucose-6-phosphate isomerase: pgi (MSG_04091).
(10) alpha-D-Glucose 6-phosphate <=> beta-D-Glucose 6-phosphate (R02739, EC 5.3.1.9). Catalysed by glucose-6-phosphate isomerase: pgi.

[Formaldehyde assimilation, ribulose monophosphate pathway (module M00345, partly present)]
(1) D-Ribulose 5-phosphate + Formaldehyde <=> D-arabino-Hex-3-ulose 6-phosphate. Reaction R05338. No gene is listed for this step.
(2) D-arabino-Hex-3-ulose 6-phosphate <=> D-Fructose 6-phosphate. Reaction R05339. No gene is listed for this step.
(3) D-Fructose 6-phosphate => D-Fructose 1,6-bisphosphate. ATP + D-Fructose 6-phosphate <=> ADP + D-Fructose 1,6-bisphosphate (R00756, EC 2.7.1.11). Catalysed by 6-phosphofructokinase 2: pfkB (MSG_02806); ATP-dependent phosphofructokinase / diphosphate-dependent phosphofructokinase: pfkA (MSG_01565).
(4) D-Fructose 1,6-bisphosphate <=> D-Glyceraldehyde 3-phosphate. D-Fructose 1,6-bisphosphate <=> Glycerone phosphate + D-Glyceraldehyde 3-phosphate (R01068, EC 4.1.2.13). Catalysed by fructose-bisphosphate aldolase, class I: fda (MSG_00143); fructose-bisphosphate aldolase, class II: fba (MSG_00578).

[Further reactions]
  D-Ribose 5-phosphate <=> 5-Phospho-alpha-D-ribose 1-diphosphate. ATP + D-Ribose 5-phosphate <=> AMP + 5-Phospho-alpha-D-ribose 1-diphosphate (R01049, EC 2.7.6.1). Catalysed by ribose-phosphate pyrophosphokinase: prs (MSG_03996).
  D-Xylulose 5-phosphate => D-Glyceraldehyde 3-phosphate. D-Xylulose 5-phosphate + Orthophosphate <=> Acetyl phosphate + D-Glyceraldehyde 3-phosphate + H2O (R01621, EC 4.1.2.9). Catalysed by xylulose-5-phosphate/fructose-6-phosphate phosphoketolase: xfp (MSG_02636).
  D-Fructose 6-phosphate <=> D-Fructose 1,6-bisphosphate. Diphosphate + D-Fructose 6-phosphate <=> Orthophosphate + D-Fructose 1,6-bisphosphate (R00764, EC 2.7.1.90). Catalysed by ATP-dependent phosphofructokinase / diphosphate-dependent phosphofructokinase: pfkA.
  D-Fructose 1,6-bisphosphate => D-Fructose 6-phosphate. D-Fructose 1,6-bisphosphate + H2O <=> D-Fructose 6-phosphate + Orthophosphate (R00762, EC 3.1.3.11). Catalysed by fructose-1,6-bisphosphatase II: glpX (MSG_03926).
  alpha-D-Glucose 6-phosphate <=> beta-D-Fructose 6-phosphate (R02740, EC 5.3.1.9). Catalysed by glucose-6-phosphate isomerase: pgi.
  D-Gluconic acid => 6-Phospho-D-gluconate. ATP + D-Gluconic acid <=> ADP + 6-Phospho-D-gluconate (R01737, EC 2.7.1.12). Catalysed by gluconokinase: aroK_2 (MSG_02921).
  D-Ribose <=> D-Ribose 5-phosphate. ATP + D-Ribose <=> ADP + D-Ribose 5-phosphate (R01051, EC 2.7.1.15). Catalysed by ribokinase: rbsK (MSG_03428).
  alpha-D-Ribose 1-phosphate <=> D-Ribose 5-phosphate (R01057, EC 5.4.2.2). Catalysed by phosphoglucomutase: pgm (MSG_01436).
  2-Deoxy-D-ribose 5-phosphate <=> D-Glyceraldehyde 3-phosphate. 2-Deoxy-D-ribose 5-phosphate <=> D-Glyceraldehyde 3-phosphate + Acetaldehyde (R01066, EC 4.1.2.4). Catalysed by deoxyribose-phosphate aldolase: deoC (MSG_00696).
  Deoxyribose <=> 2-Deoxy-D-ribose 5-phosphate. 2-Deoxy-D-ribose 5-phosphate + ADP <=> Deoxyribose + ATP (R02750, EC 2.7.1.15). Catalysed by ribokinase: rbsK.

[Compounds on the reference map, across all species]
Pyruvate; D-Glucose; D-Fructose 6-phosphate; D-Ribose 5-phosphate; D-Glyceraldehyde 3-phosphate; 5-Phospho-alpha-D-ribose 1-diphosphate; D-Ribose; 3-Phospho-D-glycerate; D-Glucono-1,5-lactone; D-Ribulose 5-phosphate; 2-Dehydro-3-deoxy-D-gluconate; beta-D-Glucose; D-Xylulose 5-phosphate; D-Gluconic acid; D-Glycerate; D-Erythrose 4-phosphate; 6-Phospho-D-gluconate; D-Fructose 1,6-bisphosphate; D-Glyceraldehyde; alpha-D-Ribose 1-phosphate; 2-Phospho-D-glycerate; alpha-D-Glucose 6-phosphate; 2-Deoxy-D-ribose 1-phosphate; 2-Deoxy-D-ribose 5-phosphate; D-Ribose 1,5-bisphosphate; beta-D-Glucose 6-phosphate; D-Ribulose 1,5-bisphosphate; 6-Phospho-2-dehydro-D-gluconate; D-Glucono-1,5-lactone 6-phosphate; Deoxyribose; Sedoheptulose; 2-Amino-2-deoxy-D-gluconate; 2-Dehydro-3-deoxy-6-phospho-D-gluconate; Sedoheptulose 7-phosphate; D-arabino-Hex-3-ulose 6-phosphate; 2-Keto-D-gluconic acid; D-Glucosaminate-6-phosphate

[Modules complete in this genome]
  Pentose phosphate pathway (Pentose phosphate cycle) (M00004)
  PRPP biosynthesis, ribose-5P => PRPP (M00005)
  Pentose phosphate pathway, oxidative phase, glucose-6P => ribulose-5P (M00006)
  Pentose phosphate pathway, non-oxidative phase, fructose-6P => ribose-5P (M00007)

[Related pathways]
  Glycolysis / Gluconeogenesis; Pentose and glucuronate interconversions; Galactose metabolism; Purine metabolism; Pyrimidine metabolism; Histidine metabolism; Glyoxylate and dicarboxylate metabolism; Vitamin B6 metabolism
